L-histidine biosynthesis in Halorarum salinum

Class: Amino-acid biosynthesis. Proteins placed by automatic annotation (unreviewed entries).

Sub-pathway: L-histidine from 5-phospho-alpha-D-ribose 1-diphosphate
Step 1 of 9: ATP phosphoribosyltransferase (EC 2.4.2.17). Genes: hisG (HUG12_03270, A0A7D5Q899)
  1-(5-phospho-beta-D-ribosyl)-ATP + diphosphate = 5-phospho-alpha-D-ribose 1-diphosphate + ATP [RHEA:18473]
Step 2 of 9: phosphoribosyl-ATP diphosphatase (EC 3.6.1.31). Genes: hisE (HUG12_19510, A0A7D5LD49)
  1-(5-phospho-beta-D-ribosyl)-ATP + H2O = 1-(5-phospho-beta-D-ribosyl)-5'-AMP + diphosphate + H(+) [RHEA:22828]
Step 3 of 9: phosphoribosyl-AMP cyclohydrolase (EC 3.5.4.19). Genes: hisI (HUG12_03390, A0A7D5Q9L4)
  1-(5-phospho-beta-D-ribosyl)-5'-AMP + H2O = 1-(5-phospho-beta-D-ribosyl)-5-[(5-phospho-beta-D-ribosylamino)methylideneamino]imidazole-4-carboxamide [RHEA:20049]
Step 4 of 9: 1-(5-phosphoribosyl)-5-[(5-phosphoribosylamino)methylideneamino]imidazole-4-carboxamide isomerase (EC 5.3.1.16). Genes: hisA (HUG12_02960, A0A7D5QA95)
  1-(5-phospho-beta-D-ribosyl)-5-[(5-phospho-beta-D-ribosylamino)methylideneamino]imidazole-4-carboxamide = 5-[(5-phospho-1-deoxy-D-ribulos-1-ylimino)methylamino]-1-(5-phospho-beta-D-ribosyl)imidazole-4-carboxamide [RHEA:15469]
Step 5 of 9: imidazole glycerol-phosphate synthase (EC 4.3.2.10). Genes: hisF (HUG12_14545, A0A7D5QEH5)
  5-[(5-phospho-1-deoxy-D-ribulos-1-ylimino)methylamino]-1-(5-phospho-beta-D-ribosyl)imidazole-4-carboxamide + L-glutamine = D-erythro-1-(imidazol-4-yl)glycerol 3-phosphate + 5-amino-1-(5-phospho-beta-D-ribosyl)imidazole-4-carboxamide + L-glutamate + H(+) [RHEA:24793]
Step 5 of 9: imidazole glycerol-phosphate synthase (EC 4.3.2.10); glutaminase (EC 3.5.1.2). Genes: hisH (HUG12_19515, A0A7D5LCW3)
  5-[(5-phospho-1-deoxy-D-ribulos-1-ylimino)methylamino]-1-(5-phospho-beta-D-ribosyl)imidazole-4-carboxamide + L-glutamine = D-erythro-1-(imidazol-4-yl)glycerol 3-phosphate + 5-amino-1-(5-phospho-beta-D-ribosyl)imidazole-4-carboxamide + L-glutamate + H(+) [RHEA:24793]
  L-glutamine + H2O = L-glutamate + NH4(+) [RHEA:15889]
Step 6 of 9: imidazoleglycerol-phosphate dehydratase (EC 4.2.1.19). Genes: hisB (HUG12_02970, A0A7D5QEK6)
  D-erythro-1-(imidazol-4-yl)glycerol 3-phosphate = 3-(imidazol-4-yl)-2-oxopropyl phosphate + H2O [RHEA:11040]
Step 7 of 9: histidinol-phosphate transaminase (EC 2.6.1.9). Genes: hisC (HUG12_11090, A0A7D5QGI2)
  L-histidinol phosphate + 2-oxoglutarate = 3-(imidazol-4-yl)-2-oxopropyl phosphate + L-glutamate [RHEA:23744]
Step 9 of 9: histidinol dehydrogenase (EC 1.1.1.23). Genes: hisD (HUG12_13970, A0A7D5LBE5), hisD (HUG12_14850, A0A7D5QCB6)
  L-histidinol + 2 NAD(+) + H2O = L-histidine + 2 NADH + 3 H(+) [RHEA:20641]
